A KEGG organism pathway
Organism: Shewanella cyperi (Prokaryotes > Bacteria > other Gammaproteobacteria > Shewanella)
The steps and any description are KEGG's general ones. This genome's genes are matched to them by orthology.
Only part of this genome's gene assignments is listed here.

## Reactions
  5-Aminopentanoate <=> 5-Oxopentanoate. 5-Aminopentanoate + 2-Oxoglutarate <=> 5-Oxopentanoate + L-Glutamate (R02274, EC 2.6.1.48). Catalysed by 4-aminobutyrate aminotransferase / (S)-3-amino-2-methylpropionate transaminase / 5-aminovalerate transaminase: gabT (JYB88_03420).
  5-Oxopentanoate <=> Glutarate. 5-Oxopentanoate + NAD+ + H2O <=> Glutarate + NADH + H+ (R02401, EC 1.2.1.20). Catalysed by succinate-semialdehyde dehydrogenase / glutarate-semialdehyde dehydrogenase: gabD (JYB88_03415).
  Crotonoyl-CoA => (S)-3-Hydroxybutanoyl-CoA. (S)-3-Hydroxybutanoyl-CoA <=> Crotonoyl-CoA + H2O (R03026, EC 4.2.1.17). Catalysed by 3-hydroxyacyl-CoA dehydrogenase / enoyl-CoA hydratase / 3-hydroxybutyryl-CoA epimerase: fadJ (JYB88_11205); 3-hydroxyacyl-CoA dehydrogenase / enoyl-CoA hydratase / 3-hydroxybutyryl-CoA epimerase / enoyl-CoA isomerase: fadB (JYB88_00085).
  (S)-3-Hydroxybutanoyl-CoA <=> Acetoacetyl-CoA. (S)-3-Hydroxybutanoyl-CoA + NAD+ <=> Acetoacetyl-CoA + NADH + H+ (R01975, EC 1.1.1.35). Catalysed by 3-hydroxyacyl-CoA dehydrogenase / enoyl-CoA hydratase / 3-hydroxybutyryl-CoA epimerase: fadJ; 3-hydroxyacyl-CoA dehydrogenase / enoyl-CoA hydratase / 3-hydroxybutyryl-CoA epimerase / enoyl-CoA isomerase: fadB.
  Acetoacetyl-CoA => Acetyl-CoA. 2 Acetyl-CoA <=> CoA + Acetoacetyl-CoA (R00238, EC 2.3.1.9). Catalysed by acetyl-CoA C-acetyltransferase: JYB88_05705.
  [Dihydrolipoyllysine-residue succinyltransferase] S-glutaryldihydrolipoyllysine => Glutaryl-CoA. Glutaryl-CoA + Enzyme N6-(dihydrolipoyl)lysine <=> CoA + [Dihydrolipoyllysine-residue succinyltransferase] S-glutaryldihydrolipoyllysine (R02571, EC 2.3.1.61). Catalysed by 2-oxoglutarate dehydrogenase E2 component (dihydrolipoamide succinyltransferase): odhB (JYB88_06870).
  Enzyme N6-(dihydrolipoyl)lysine => Enzyme N6-(lipoyl)lysine. Enzyme N6-(dihydrolipoyl)lysine + NAD+ <=> Enzyme N6-(lipoyl)lysine + NADH + H+ (R07618, EC 1.8.1.4). Catalysed by dihydrolipoyl dehydrogenase: lpdA (JYB88_16355).

The pathway described above: Lysine degradation - Shewanella cyperi
KEGG pathway scyp00310
Class: Metabolism > Amino acid metabolism
